A KEGG organism pathway
Organism: Zea mays (maize) (Eukaryotes > Plants > Monocots > Grass family)
The steps and any description are KEGG's general ones. This genome's genes are matched to them by orthology.

[Interactions and regulation (reference wiring, genes placed by orthology)]
  103645931 [FLS2] indirectly activates 100272734 [MEKK1]/100279294 [MEKK1]/100383481 [MEKK1].
  100272734 [MEKK1]/100279294 [MEKK1]/100383481 [MEKK1] activates 100194322 [MKK2] by phosphorylation.
  100194322 [MKK2] activates 103641278 [MPK4] by phosphorylation.
  103641278 [MPK4] activates 100274360 [MKS1] group (100274360 [MKS1], 100280728 [MKS1], 100281832 [MKS1], 100384130 [MKS1], 103640084 [MKS1]) by phosphorylation.
  100274360 [MKS1] group activates 100279301 [WRKY33] group (100279301 [WRKY33], 100281160 [WRKY33], 100281430 [WRKY33], 100281558 [WRKY33], 103636541 [WRKY33], 118475108 [WRKY33]).
  The complex of 100272734 [MEKK1]/100279294 [MEKK1]/100383481 [MEKK1] + 103645931 [FLS2] indirectly activates 100272734 [MEKK1]/100279294 [MEKK1]/100383481 [MEKK1].
  100281486 [MKK4_5]/100383746 [MKK4_5]/109946070 [MKK4_5] activates 100272734 [MEKK1]/100279294 [MEKK1]/100383481 [MEKK1] and 100272353 [MPK3] group (100272353 [MPK3], 103639280 [MPK3], 100286386 [MPK6], 541618 [MPK6]) by phosphorylation.
  100272353 [MPK3] group activates 100193330 [VIP1] group (100193330 [VIP1], 100273609 [VIP1], 100285024 [VIP1], 100285282 [VIP1]) and 100279981 [ACS1_2_6]/103646045 [ACS1_2_6] by phosphorylation.
  100272353 [MPK3] group indirectly activates 103651472 [WRKY22]/107457600 [WRKY22].
  100193330 [VIP1] group induces expression of PRMS group (PRMS, 103631918 [PR1], 103632200 [PR1], 103633658 [PR1], 103636577 [PR1], 103649392 [PR1], 542352 [PR1]).
  100281756 [OXI1]/103627390 [OXI1]/107403167 [OXI1] indirectly activates 100217209 [ndk] group (100217209 [ndk], 100283650 [ndk], 100283790 [ndk], 100283855 [ndk], 100381602 [ndk]) and 100272353 [MPK3] group.
  100217209 [ndk] group activates 100272353 [MPK3] group by phosphorylation.
  100193900 [TMEM222] group (100193900 [TMEM222], 100276634 [TMEM222], 100276900 [TMEM222], 100278855 [TMEM222]) activates 100126971 [ETR] group (100126971 [ETR], 100193682 [ETR], 100217201 [ETR], 103630068 [ETR], 103633258 [ETR], 103654108 [ETR], 103654807 [ETR], 541627 [ETR]).
  100194228 [MKK3] activates 100283121 [MPK1_2]/100381337 [MPK1_2] by phosphorylation.
  100283121 [MPK1_2]/100381337 [MPK1_2] indirectly induces expression of PRMS group.
  100272290 [MKK9] group (100272290 [MKK9], 103625942 [MKK9], 103628000 [MKK9], 103643903 [MKK9], 103645573 [MKK9], 107326007 [MKK9]) activates 100272353 [MPK3] group by phosphorylation.
  100272353 [MPK3] group activates 100216639 [EIN3] group (100216639 [EIN3], 100274454 [EIN3], 100279789 [EIN3], 100285594 [EIN3], 100285672 [EIN3], 103627330 [EIN3], 103633580 [EIN3], 103647946 [EIN3], 103653667 [EIN3]) by phosphorylation.
  100216639 [EIN3] group induces expression of 100191919 [ERF1]/100384381 [ERF1].
  100191919 [ERF1]/100384381 [ERF1] induces expression of 100191592 [CHIB] group (100191592 [CHIB], 100274400 [CHIB], 100275812 [CHIB], 100281825 [CHIB], 100283208 [CHIB], 100284192 [CHIB], 542243 [CHIB]).
  100194228 [MKK3] activates 100286386 [MPK6]/541618 [MPK6] by phosphorylation.
  100286386 [MPK6]/541618 [MPK6] inhibits 103638892 [MYC2]/541694 [MYC2] by phosphorylation.
  103638892 [MYC2]/541694 [MYC2] represses expression of 100191592 [CHIB] group.
  100384297 [XRN4]/103641862 [XRN4] indirectly inhibits 100194025 [EBF1_2] group (100194025 [EBF1_2], 100279520 [EBF1_2], 100279655 [EBF1_2], 100281166 [EBF1_2], 103649710 [EBF1_2]).
  100194025 [EBF1_2] group inhibits 100216639 [EIN3] group by ubiquitination.
  100216590 [PYL] group (100216590 [PYL], 100272864 [PYL], 100273048 [PYL], 100273694 [PYL], 100274679 [PYL], 100280849 [PYL], 100281868 [PYL], 100284319 [PYL], 100382238 [PYL], 100383409 [PYL], 100383950 [PYL], 103634514 [PYL]) inhibits 100192073 [PP2C] group (100192073 [PP2C], 100273512 [PP2C], 100279578 [PP2C], 100281468 [PP2C], 100282657 [PP2C], 100283932 [PP2C], 100285223 [PP2C], 100381549 [PP2C], 100381666 [PP2C], 103630796 [PP2C], 103635987 [PP2C], 103636504 [PP2C], 103641516 [PP2C], 103646787 [PP2C], 103647370 [PP2C], 109941434 [PP2C]).
  100192073 [PP2C] group inhibits gpm300 group (gpm300, 100191280 [SNRK2], 100191972 [SNRK2], 100191986 [SNRK2], 100192497 [SNRK2], 100193827 [SNRK2], 100216611 [SNRK2], 100216941 [SNRK2], 100274512 [SNRK2], 100281258 [SNRK2], 100283283 [SNRK2], 100384302 [SNRK2], 103636445 [SNRK2], 542190 [SNRK2]) by dephosphorylation.
  gpm300 group indirectly activates 103630679 [MAPKKK17_18] group (103630679 [MAPKKK17_18], 103630680 [MAPKKK17_18], 103636208 [MAPKKK17_18], 103637414 [MAPKKK17_18], 103651289 [MAPKKK17_18], 103651291 [MAPKKK17_18], 103652527 [MAPKKK17_18], 107403149 [MAPKKK17_18]).
  103630679 [MAPKKK17_18] group activates 100194228 [MKK3].
  100194322 [MKK2] activates 103641278 [MPK4]/100286386 [MPK6]/541618 [MPK6] by phosphorylation.
  100274717 [RBOH] group (100274717 [RBOH], 100381459 [RBOH], 100384248 [RBOH], 100502415 [RBOH], 103643238 [RBOH]) indirectly induces expression of 100281756 [OXI1]/103627390 [OXI1]/107403167 [OXI1].
  100384386 [EPF1_2]/103641715 [EPF1_2]/103645875 [EPF1_2] activates 100193598 [ER]/100279811 [ER]/100383941 [ER].
  100193598 [ER]/100279811 [ER]/100383941 [ER] activates 100194169 [YDA]/100381765 [YDA]/103646082 [YDA].
  100194169 [YDA]/100381765 [YDA]/103646082 [YDA] activates 100281486 [MKK4_5]/100383746 [MKK4_5]/109946070 [MKK4_5] by phosphorylation.
  100272353 [MPK3] group inhibits 100194372 [SPCH]/100381548 [SPCH]/103638524 [SPCH] by phosphorylation.

[Genes]
  100037794: respiratory burst oxidase protein
  100101532: respiratory burst oxidase-like protein
  100126971: ethylene receptor1-25 [K14509; EC 2.7.13.-]
  100136880: respiratory burst oxidase-like protein
  100191280: putative snRK/SAPK family protein kinase [K14498; EC 2.7.11.1]
  100191592: basic endochitinase precursor [K20547; EC 3.2.1.14]
  100191919: uncharacterized protein LOC100191919 [K14516]
  100191972: SnRK2.10 [K14498; EC 2.7.11.1]
  100191986: uncharacterized protein LOC100191986 [K14498; EC 2.7.11.1]
  100192069
  100192073: uncharacterized protein LOC100192073 [K14497; EC 3.1.3.16]
  100192497: uncharacterized protein LOC100192497 isoform 2 [K14498; EC 2.7.11.1]
  100192646
  100193330: uncharacterized protein LOC100193330 [K20557]
  100193598: uncharacterized protein LOC100193598 precursor [K20718; EC 2.7.11.1]
  100193682: uncharacterized protein LOC100193682 precursor [K14509; EC 2.7.13.-]
  100193827: uncharacterized protein LOC100193827 [K14498; EC 2.7.11.1]
  100193900: uncharacterized protein LOC100193900 [K20726]
  100194025: F-box family member [K14515]
  100194169: uncharacterized protein LOC100194169 [K20717; EC 2.7.11.25]
  100194228: uncharacterized protein LOC100194228 [K20607; EC 2.7.12.2]
  100194322: uncharacterized protein LOC100194322 [K20603; EC 2.7.12.2]
  100194372: uncharacterized protein LOC100194372 [K20558]
  100216590: uncharacterized protein LOC100216590 [K14496]
  100216611: SnRK2.3 isoform 2 [K14498; EC 2.7.11.1]
  100216639: uncharacterized protein LOC100216639 [K14514]
  100216941: putative snRK/SAPK family protein kinase [K14498; EC 2.7.11.1]
  100217114: uncharacterized protein LOC100217114 [K02183]
  100217201: ethylene receptor [K14509; EC 2.7.13.-]
  100217209: nucleoside diphosphate kinase 1 [K00940; EC 2.7.4.6]
  100272290: uncharacterized protein LOC100272290 [K20604; EC 2.7.12.2]
  100272353: uncharacterized protein LOC100272353 [K20536; EC 2.7.11.24]
  100272734: uncharacterized protein LOC100272734 [K13414; EC 2.7.11.25]
  PRMS (100272820): pathogenesis-related protein PRMS precursor [K13449]
  100272864: uncharacterized protein LOC100272864 [K14496]
  100273048: CAPIP1 [K14496]
  100273512: probable protein phosphatase 2C 8 [K14497; EC 3.1.3.16]
  100273609: uncharacterized protein LOC100273609 [K20557]
  100273694: uncharacterized protein LOC100273694 [K14496]
  100274360: uncharacterized protein LOC100274360 [K20725]
  100274400: uncharacterized protein LOC100274400 precursor [K20547; EC 3.2.1.14]
  100274413: uncharacterized protein LOC100274413 [K17686; EC 7.2.2.8]
  100274454: ETHYLENE INSENSITIVE 3-like 5 protein [K14514]
  100274512: uncharacterized protein LOC100274512 [K14498; EC 2.7.11.1]
  100274679: uncharacterized protein LOC100274679 [K14496]
  100274717: uncharacterized protein LOC100274717 isoform 2 [K13447; EC 1.6.3.-, 1.11.1.-]
  100275812: uncharacterized protein LOC100275812 precursor [K20547; EC 3.2.1.14]
  100276634: uncharacterized protein LOC100276634 [K20726]
  100276900: uncharacterized protein LOC100276900 [K20726]
  100278855: uncharacterized protein LOC100278855 [K20726]
  100279294: putative MAP kinase superfamily protein [K13414; EC 2.7.11.25]
  100279301: uncharacterized protein LOC100279301 [K13424]
  100279520: uncharacterized protein LOC100279520 [K14515]
  100279578: uncharacterized protein LOC100279578 [K14497; EC 3.1.3.16]
  100279655: uncharacterized protein LOC100279655 [K14515]
  100279789: uncharacterized protein LOC100279789 [K14514]
  100279811: putative leucine-rich repeat receptor-like protein kinase family protein precursor [K20718; EC 2.7.11.1]
  100279981: 1-aminocyclopropane-1-carboxylate synthase 7 [K20772; EC 4.4.1.14]
  100280728: VQ motif family protein [K20725]
  100280849: AT-rich element binding factor 3 [K14496]
  100281015: caltractin [K02183]
  100281160: uncharacterized protein LOC100281160 [K13424]
  100281166: uncharacterized protein LOC100281166 [K14515]
  100281258: uncharacterized protein LOC100281258 [K14498; EC 2.7.11.1]
  100281430: uncharacterized protein LOC100281430 [K13424]
  100281468: uncharacterized protein LOC100281468 [K14497; EC 3.1.3.16]
  100281486: MKK4 - putative MAPKK [K13413; EC 2.7.12.2]
  100281558: uncharacterized protein LOC100281558 [K13424]
  100281756: protein kinase KIPK [K20714; EC 2.7.11.1]
  100281825: uncharacterized protein LOC100281825 precursor [K20547; EC 3.2.1.14]
  100281832: VQ motif family protein [K20725]
  100281868: uncharacterized protein LOC100281868 [K14496]
  100282657: uncharacterized protein LOC100282657 [K14497; EC 3.1.3.16]
  gpm300 (100282729): uncharacterized protein LOC100282729 [K14498; EC 2.7.11.1]
  100283121: uncharacterized protein LOC100283121 [K20535; EC 2.7.11.24]
  100283208: uncharacterized protein LOC100283208 precursor [K20547; EC 3.2.1.14]
  100283283: serine/threonine-protein kinase SAPK8 [K14498; EC 2.7.11.1]
  100283650: uncharacterized protein LOC100283650 [K00940; EC 2.7.4.6]
  100283790: nucleoside diphosphate kinase 2 [K00940; EC 2.7.4.6]
  100283855: nucleoside diphosphate kinase 4 [K00940; EC 2.7.4.6]
  100283932: protein phosphatase 2C ABI2 [K14497; EC 3.1.3.16]
  100284192: uncharacterized protein LOC100284192 precursor [K20547; EC 3.2.1.14]
  100284319: uncharacterized protein LOC100284319 [K14496]
  100285024: transcription factor RF2b [K20557]
  100285141: calmodulin [K02183]
  100285223: protein phosphatase 2C ABI1 [K14497; EC 3.1.3.16]
  100285282: uncharacterized protein LOC100285282 [K20557]
  100285551: calmodulin-related protein [K02183]
  100285594: uncharacterized protein LOC100285594 [K14514]
  100285621
  100285672: ETHYLENE-INSENSITIVE3-like 1 protein [K14514]
  100286386: uncharacterized protein LOC100286386 [K14512; EC 2.7.11.24]
  100381315: uncharacterized protein LOC100381315 [K02183]
  100381337: MPK14 - putative MAPK [K20535; EC 2.7.11.24]
  100381434: uncharacterized protein LOC100381434 [K02183]
  100381459: uncharacterized protein LOC100381459 [K13447; EC 1.6.3.-, 1.11.1.-]
  100381548: uncharacterized protein LOC100381548 [K20558]
  100381549: uncharacterized protein LOC100381549 [K14497; EC 3.1.3.16]
  100381602: nucleotide diphosphate kinase 1 [K00940; EC 2.7.4.6]
  100381666: uncharacterized protein LOC100381666 [K14497; EC 3.1.3.16]
  100381708: uncharacterized protein LOC100381708 [K17686; EC 7.2.2.8]
  100381765: putative MAPKKK family protein kinase isoform 2 [K20717; EC 2.7.11.25]
  100382238: uncharacterized protein LOC100382238 [K14496]
  100383364: uncharacterized protein LOC100383364 [K17686; EC 7.2.2.8]
  100383409: uncharacterized protein LOC100383409 [K14496]
  100383481: putative MAP kinase superfamily protein [K13414; EC 2.7.11.25]
  100383746: putative MAP kinase family protein [K13413; EC 2.7.12.2]
  100383941: uncharacterized protein LOC100383941 precursor [K20718; EC 2.7.11.1]
  100383950: uncharacterized protein LOC100383950 [K14496]
  100384130: uncharacterized protein LOC100384130 [K20725]
  100384248: uncharacterized protein LOC100384248 [K13447; EC 1.6.3.-, 1.11.1.-]
  100384297: uncharacterized protein LOC100384297 [K20553; EC 3.1.13.-]
  100384302: uncharacterized protein LOC100384302 [K14498; EC 2.7.11.1]
  100384381: uncharacterized protein LOC100384381 [K14516]
  100384386: uncharacterized protein LOC100384386 precursor [K20729]
  100501149: uncharacterized protein LOC100501149 [K17686; EC 7.2.2.8]
  100502415: uncharacterized protein LOC100502415 [K13447; EC 1.6.3.-, 1.11.1.-]
  100502442: uncharacterized protein LOC100502442 [K02183]
  103625942: mitogen-activated protein kinase kinase 9 [K20604; EC 2.7.12.2]
  103625964
  103626849: copper-transporting ATPase HMA4 [K17686; EC 7.2.2.8]
  103627330: ETHYLENE INSENSITIVE 3-like 5 protein [K14514]
  103627390: serine/threonine-protein kinase OXI1 [K20714; EC 2.7.11.1]
  103628000: mitogen-activated protein kinase kinase 9 [K20604; EC 2.7.12.2]
  103629904
  103630068: probable ethylene response sensor 2 [K14509; EC 2.7.13.-]
  103630679: mitogen-activated protein kinase kinase kinase 17 [K20716]
  103630680: mitogen-activated protein kinase kinase kinase 17 [K20716]
  103630796: protein phosphatase 2C 53 isoform X1 [K14497; EC 3.1.3.16]
  103631918: pathogenesis-related protein PRB1-3 [K13449]
  103632200: pathogenesis-related protein 1 [K13449]
  103632700
  103633258: ethylene receptor 4 [K14509; EC 2.7.13.-]
  103633580: protein ETHYLENE-INSENSITIVE 3-like 2 [K14514]
  103633658: pathogenesis-related protein PRB1-3 [K13449]
  103634514: abscisic acid receptor PYL4-like [K14496]
  103634668: calmodulin [K02183]
  103635158: respiratory burst oxidase homolog protein
  103635399
  103635808: probable calcium-binding protein CML9 [K02183]
  103635987: protein phosphatase 2C 50 [K14497; EC 3.1.3.16]
  103636098
  103636208: mitogen-activated protein kinase kinase kinase 17 [K20716]
  103636445: serine/threonine-protein kinase SAPK4 [K14498; EC 2.7.11.1]
  103636504: uncharacterized protein LOC103636504 [K14497; EC 3.1.3.16]
  103636541: WRKY transcription factor WRKY24 [K13424]
  103636577: pathogenesis-related protein PRB1-2 [K13449]
  103637414: mitogen-activated protein kinase kinase kinase 17 [K20716]
  103637586: probable calcium-binding protein CML9 [K02183]
  103638524: transcription factor SPEECHLESS [K20558]
  103638892: transcription factor MYC2 [K13422]
  103639205: calmodulin-1 [K02183]
  103639280: uncharacterized protein LOC103639280 [K20536; EC 2.7.11.24]
  103639978: calcium-dependent protein kinase 3 [K02183]
  103640084: protein MKS1 [K20725]
  103640187: cation-transporting ATPase HMA5 [K17686; EC 7.2.2.8]
  103641278: mitogen-activated protein kinase 2 [K20600; EC 2.7.11.24]
  103641516: probable protein phosphatase 2C 37 [K14497; EC 3.1.3.16]
  103641715: uncharacterized protein LOC103641715 [K20729]
  103641862: 5'-3' exoribonuclease 4 isoform X2 [K20553; EC 3.1.13.-]
  103643238: respiratory burst oxidase homolog protein E [K13447; EC 1.6.3.-, 1.11.1.-]
  103643903: mitogen-activated protein kinase kinase 9 [K20604; EC 2.7.12.2]
  103644651: calcium-dependent protein kinase 20 [K02183]
  103645573: mitogen-activated protein kinase kinase 9 [K20604; EC 2.7.12.2]
  103645875: uncharacterized protein LOC103645875 isoform X2 [K20729]
  103645931: LRR receptor-like serine/threonine-protein kinase FLS2 [K13420; EC 2.7.11.1]
  103646045: 1-aminocyclopropane-1-carboxylate synthase [K20772; EC 4.4.1.14]
  103646082: mitogen-activated protein kinase kinase kinase YODA [K20717; EC 2.7.11.25]
  103646092: copper-transporting ATPase HMA5 [K17686; EC 7.2.2.8]
  103646787: probable protein phosphatase 2C 37 [K14497; EC 3.1.3.16]
  103647370: probable protein phosphatase 2C 68 [K14497; EC 3.1.3.16]
  103647392
  103647946: protein ETHYLENE-INSENSITIVE 3-like 2 [K14514]
  103648040: respiratory burst oxidase homolog protein
  103648043: respiratory burst oxidase homolog protein
  103648044: respiratory burst oxidase homolog protein
  103649042: calcium-dependent protein kinase 3-like [K02183]
  103649392: pathogenesis-related protein PRB1-2 [K13449]
  103649560: protein ETHYLENE-INSENSITIVE 2 isoform X1 [K14513]
  103649710: LOW QUALITY PROTEIN: EIN3-binding F-box protein 1 [K14515]
  103651289: mitogen-activated protein kinase kinase kinase 17 [K20716]
  103651291: mitogen-activated protein kinase kinase kinase 18 [K20716]
  103651472: WRKY transcription factor 22 [K13425]
  103652527: mitogen-activated protein kinase kinase kinase 18 [K20716]
  103653667: ETHYLENE INSENSITIVE 3-like 5 protein [K14514]
  103654108: ethylene receptor 3 [K14509; EC 2.7.13.-]
  103654807: ethylene receptor 4 [K14509; EC 2.7.13.-]
  107326007: uncharacterized protein LOC107326007 [K20604; EC 2.7.12.2]
  107403149: uncharacterized protein LOC107403149 [K20716]
  107403167: uncharacterized protein LOC107403167 [K20714; EC 2.7.11.1]
  107457600: uncharacterized protein LOC107457600 [K13425]
  109941434: probable protein phosphatase 2C 6 isoform X1 [K14497; EC 3.1.3.16]
  109946070: mitogen-activated protein kinase kinase 5 [K13413; EC 2.7.12.2]
  118475108: WRKY transcription factor WRKY24-like [K13424]
  541618: MAP kinase 2 [K14512; EC 2.7.11.24]
  541627: ethylene receptor homolog 2 precursor [K14509; EC 2.7.13.-]
  541661: calmodulin [K02183]
  541694: myc transcription factor 7 [K13422]
  542190: uncharacterized protein LOC542190 [K14498; EC 2.7.11.1]
  542230: catalase isozyme 2 [K03781; EC 1.11.1.6]
  542243: LOW QUALITY PROTEIN: basic endochitinase [K20547; EC 3.2.1.14]
  542352: pathogenesis related protein 4 precursor [K13449]
  542369: catalase isozyme 1 [K03781; EC 1.11.1.6]
  542370: catalase isozyme 3 [K03781; EC 1.11.1.6]
  542415: calmodulin [K02183]
  542420: calmodulin [K02183]
  542533: calmodulin 2 [K02183]
  606468: calmodulin-like protein 4 [K02183]

The pathway described above: MAPK signaling pathway - plant - Zea mays (maize)
KEGG pathway zma04016
Class: Environmental Information Processing > Signal transduction

Mitogen-activated protein kinase (MAPK) cascades, the evolutionarily conserved signaling modules in all eukaryotes, serve in transducing extracellular signals to the nucleus or cytoplasm for appropriate cellular responses, including cell division, differentiation, programmed cell death, and adaption to various stresses. In plant, several cascades are triggered by different biotic and abiotic stress stimuli such as pathogen infection, wounding, low temperature, drought, osmotic shock, high salinity, and reactive oxygen species. MAPK pathways also play pivotal roles in processes such as hormonal and developmental signaling. Multiple functional pathways initiated from distinct receptors often share the same kinase components while maintaining their signaling specificity. In contrast to those of animals and fungi, all the plant MAPK genes that have been reported belong to extracellular signal-regulated kinase (ERK) subfamily.
